Fatty acid biosynthesis in Synchytrium endobioticum

Class: Lipid metabolism. Proteins placed by automatic annotation (unreviewed entries).

Member: very-long-chain (3R)-3-hydroxyacyl-CoA dehydratase (EC 4.2.1.134). Genes: PHS1 (SeMB42_g07739, A0A507BVQ5)
  a very-long-chain (3R)-3-hydroxyacyl-CoA = a very-long-chain (2E)-enoyl-CoA + H2O [RHEA:45812]
